# Sulfur relay system - Lactococcus formosensis
KEGG pathway lfo04122
Organism: Lactococcus formosensis (Prokaryotes > Bacteria > Bacilli > Lactococcus)
Projected from a reference pathway through KEGG orthologs, so not all of it need apply to this organism.
Only part of this genome's gene assignments is listed here.
Class: Genetic Information Processing > Folding, sorting and degradation

Ubiquitin and ubiquitin-like proteins (Ubls) are signalling messengers that control many cellular functions, such as cell proliferation, apoptosis, and DNA repair. It is suggested that Ub-protein modification evolved from prokaryotic sulfurtransfer systems. Molybdenum cofactor (Moco) and thiamin are sulfur-containing cofactors whose biosynthesis includes a key sulfur transfer step that uses unique sulfur carrier proteins, MoaD and ThiS. Ubiquitin, MoaD, and ThiS are all structurally related proteins whose C-termini are activated through adenylation by homologous E1-like enzymes. s2T biosynthesis may share similar chemistry with Moco and thiamin synthesis. In Saccharomyces cerevisiae, Urm1 and Uba4 function as part of a ubl protein conjugation system, though they have sequence homology to bacterial sulfur-transfer enzymes and the ability to function in sulfur transfer.

## Interactions and regulation (reference wiring, genes placed by orthology)
* LMK00_01610 [iscS]/LMK00_09460 [iscS] activates thiI.

## Genes
* mnmA (LMK00_07560): tRNA 2-thiouridine(34) synthase MnmA [K00566; EC 2.8.1.13]
* thiI (LMK00_01255): tRNA 4-thiouridine(8) synthase ThiI [K03151; EC 2.8.1.4]
* LMK00_01610: cysteine desulfurase [K04487; EC 2.8.1.7]
* LMK00_09460: cysteine desulfurase [K04487; EC 2.8.1.7]
